Organism: Gossypium hirsutum
Source: MapMan bin assignment (PLAZA 5.0)

Carotenoid isomerase (2):
Gohir.D07G214000, Gohir.A07G208000

Carotenoid cleavage dioxygenase (2):
Gohir.A12G096200 Gohir.D12G098900

Carotenoid cleavage dioxygenase (4):
Gohir.A06G092800, Gohir.A07G022500, Gohir.D06G092400, Gohir.D07G025900

Monooxygenase (2):
Gohir.A05G041200, Gohir.D05G042900

Oxidoreductase (2):
Gohir.A10G162900, Gohir.D10G169300

MapMan bin: Phytohormone action > strigolactone > biosynthesis
Identifier: 11.9.1
Parent bin: Phytohormone action > strigolactone
Child terms with annotated genes: Phytohormone action > strigolactone > biosynthesis > carotenoid isomerase (DWARF27) (2); Phytohormone action > strigolactone > biosynthesis > carotenoid cleavage dioxygenase (CCD7) (2); Phytohormone action > strigolactone > biosynthesis > carotenoid cleavage dioxygenase (CCD8) (4); Phytohormone action > strigolactone > biosynthesis > monooxygenase (MAX1) (2); Phytohormone action > strigolactone > biosynthesis > oxidoreductase (LBO) (2)
